A KEGG organism pathway
Organism: Streptomyces drozdowiczii (Prokaryotes > Bacteria > Actinomycetota > Streptomyces)
Projected from a reference pathway through KEGG orthologs, so not all of it need apply to this organism.

## Reactions
  L-4-Hydroxyphenylglycine + L-Arginine + L-Serine => Nocardicin G. 5 ATP + 3 L-4-Hydroxyphenylglycine + L-Arginine + L-Serine + H2O <=> 5 AMP + 5 Diphosphate + Nocardicin G + L-4-Hydroxyphenylglycyl-L-arginine (R10880). Catalysed by MbtH protein: NEH16_01120, NEH16_02030, NEH16_06750, NEH16_28860, NEH16_29755.
  L-Aspartate => 4-Phospho-L-aspartate. ATP + L-Aspartate <=> ADP + 4-Phospho-L-aspartate (R00480, EC 2.7.2.4). Catalysed by aspartate kinase: NEH16_16975.
  Sulfate => Adenylyl sulfate. ATP + Sulfate <=> Diphosphate + Adenylyl sulfate (R00529, EC 2.7.7.4). Catalysed by sulfate adenylyltransferase subunit 1: NEH16_05455; sulfate adenylyltransferase subunit 2: cysD (NEH16_05450).
  Pyruvate + L-Aspartate 4-semialdehyde => (2S,4S)-4-Hydroxy-2,3,4,5-tetrahydrodipicolinate. L-Aspartate 4-semialdehyde + Pyruvate <=> (2S,4S)-4-Hydroxy-2,3,4,5-tetrahydrodipicolinate + H2O (R10147, EC 4.3.3.7). Catalysed by 4-hydroxy-tetrahydrodipicolinate synthase: dapA (NEH16_08045), dapA (NEH16_24615), NEH16_24675.
  (2S,4S)-4-Hydroxy-2,3,4,5-tetrahydrodipicolinate => 2,3,4,5-Tetrahydrodipicolinate. 2,3,4,5-Tetrahydrodipicolinate + NAD+ + H2O <=> (2S,4S)-4-Hydroxy-2,3,4,5-tetrahydrodipicolinate + NADH + H+ (R04198, EC 1.17.1.8). Catalysed by 4-hydroxy-tetrahydrodipicolinate reductase: dapB (NEH16_08070).
  (2S,4S)-4-Hydroxy-2,3,4,5-tetrahydrodipicolinate => 2,3,4,5-Tetrahydrodipicolinate. 2,3,4,5-Tetrahydrodipicolinate + NADP+ + H2O <=> (2S,4S)-4-Hydroxy-2,3,4,5-tetrahydrodipicolinate + NADPH + H+ (R04199, EC 1.17.1.8). Catalysed by 4-hydroxy-tetrahydrodipicolinate reductase: dapB.
  L-Tyrosine + 4-Hydroxyphenylglyoxylate => L-4-Hydroxyphenylglycine + 3-(4-Hydroxyphenyl)pyruvate. 4-Hydroxyphenylglyoxylate + L-Tyrosine <=> L-4-Hydroxyphenylglycine + 3-(4-Hydroxyphenyl)pyruvate (R06626, EC 2.6.1.103). Catalysed by (S)-3,5-dihydroxyphenylglycine transaminase: NEH16_31425.

## Other genes on the map
  NEH16_16980: aspartate-semialdehyde dehydrogenase [K00133; EC 1.2.1.11]
  NEH16_21260: aspartate-semialdehyde dehydrogenase [K00133; EC 1.2.1.11]

Name of this pathway: Monobactam biosynthesis - Streptomyces drozdowiczii
KEGG pathway sdrz00261
Class: Metabolism > Biosynthesis of other secondary metabolites
